(R)-mevalonate degradation in Streptococcus halitosis

Class: Metabolic intermediate metabolism. Proteins placed by automatic annotation (unreviewed entries).

Sub-pathway: (S)-3-hydroxy-3-methylglutaryl-CoA from (R)-mevalonate
Step 1 of 1: hydroxymethylglutaryl-CoA reductase (EC 1.1.1.88). Genes: DB729_001425 (A0A426FWB7)
  (R)-mevalonate + 2 NAD(+) + CoA = (3S)-3-hydroxy-3-methylglutaryl-CoA + 2 NADH + 2 H(+) [RHEA:14833]
